DUMP biosynthesis in Shinella zoogloeoides

Class: Pyrimidine metabolism. Proteins placed by automatic annotation (unreviewed entries).

Sub-pathway: dUMP from dCTP (dUTP route)
Step 2 of 2: dUTP diphosphatase (EC 3.6.1.23). Genes: dut (GR156_13240, A0A6N8TDC9)
  dUTP + H2O = dUMP + diphosphate + H(+) [RHEA:10248]
